Organism: Telluria aromaticivorans. Proteins placed by automatic annotation (unreviewed entries).

Member: lipid IVA 3-deoxy-D-manno-octulosonic acid transferase (EC 2.4.99.12). Genes: HGB41_08570 (A0A7Y2NYQ1)
  lipid IVA (E. coli) + CMP-3-deoxy-beta-D-manno-octulosonate = alpha-Kdo-(2->6)-lipid IVA (E. coli) + CMP + H(+) [RHEA:28066]

Pathway: LPS core biosynthesis (bacterial outer membrane biogenesis) in Telluria aromaticivorans.
